Organism: Punica granatum
Source: MapMan bin assignment (PLAZA 5.0)

Ribonucleoside-diphosphate reductase heterodimer (3):
PGR031G0515, PGR102G0981, PGR142G2335

Thymidylate synthase (1):
PGR042G1739

MapMan bin: Nucleotide metabolism > deoxynucleotides > biosynthesis
Identifier: 6.3.1
Parent bin: Nucleotide metabolism > deoxynucleotides
Child terms with annotated genes: Nucleotide metabolism > deoxynucleotides > biosynthesis > ribonucleoside-diphosphate reductase heterodimer (3); Nucleotide metabolism > deoxynucleotides > biosynthesis > thymidylate synthase (1)
